Hydrogen sulfide biosynthesis in Pannonibacter phragmitetus

Class: Sulfur metabolism. Proteins placed by automatic annotation (unreviewed entries).

Sub-pathway: sulfite from sulfate
Step 1 of 3: sulfate adenylyltransferase (EC 2.7.7.4). Genes: cysD (APZ00_22465, A0A0L0J7P1)
  sulfate + ATP + H(+) = adenosine 5'-phosphosulfate + diphosphate [RHEA:18133]
Step 1 of 3: sulfate adenylyltransferase (EC 2.7.7.4); adenylyl-sulfate kinase (EC 2.7.1.25). Genes: cysC (APZ00_22460, A0A0U3PCM7)
  sulfate + ATP + H(+) = adenosine 5'-phosphosulfate + diphosphate [RHEA:18133]
  adenosine 5'-phosphosulfate + ATP = 3'-phosphoadenylyl sulfate + ADP + H(+) [RHEA:24152]
